Organism: Paraburkholderia atlantica. Proteins placed by automatic annotation (unreviewed entries).

Sub-pathway: D-alanine from L-alanine
Step 1 of 1: alanine racemase (EC 5.1.1.1). Genes: HDG40_003453 (A0A6I1PRU1)
  L-alanine = D-alanine [RHEA:20249]

Pathway: D-alanine biosynthesis (amino-acid biosynthesis) in Paraburkholderia atlantica.
